Menaquinone biosynthesis in Amycolatopsis rhizosphaerae

Class: Quinol/quinone metabolism. Proteins placed by automatic annotation (unreviewed entries).

Sub-pathway: menaquinol from 1,4-dihydroxy-2-naphthoate
Step 1 of 2: 1,4-dihydroxy-2-naphthoate polyprenyltransferase (EC 2.5.1.74). Genes: menA (FNH05_19110, A0A558CFC6)
  an all-trans-polyprenyl diphosphate + 1,4-dihydroxy-2-naphthoate + H(+) = a 2-demethylmenaquinol + CO2 + diphosphate [RHEA:26478]
Step 2 of 2: demethylmenaquinone methyltransferase (EC 2.1.1.163). Genes: menG (FNH05_09860, A0A558D285)
  a 2-demethylmenaquinol + S-adenosyl-L-methionine = a menaquinol + S-adenosyl-L-homocysteine + H(+) [RHEA:42640]

Not placed at a step:
Member: 2-succinyl-5-enolpyruvyl-6-hydroxy-3-cyclohexene-1-carboxylic-acid synthase (EC 2.2.1.9). Genes: menD (FNH05_19095, A0A558CFD1)
  isochorismate + 2-oxoglutarate + H(+) = 5-enolpyruvoyl-6-hydroxy-2-succinyl-cyclohex-3-ene-1-carboxylate + CO2 [RHEA:25593]
Member: 1,4-dihydroxy-2-naphthoyl-CoA synthase (EC 4.1.3.36). Genes: menB (FNH05_19425, A0A558CEM1), menB (FNH05_19100, A0A558CFD7)
  2-succinylbenzoyl-CoA + H(+) = 1,4-dihydroxy-2-naphthoyl-CoA + H2O [RHEA:26562]
